Gut microbiome atlas model msp_1008: Galactose metabolism
Organism: unclassified ML615J-28 Tenericutes (metagenomic species pangenome msp_1008)
8 reactions.
The model file names no subsystems; reactions are grouped by the subsystem or pathway that their identifiers have in BiGG, VMH, KEGG or MetaCyc, so a group may be only a fragment of its pathway.

reaction | equation | compartment | EC | gene rule | PMID
UDPglucose 4-epimerase | UDP-glucose ⇌ UDP-galactose | cytosol | 5.1.3.2 | - | -
alpha-D-Glucoside glucohydrolase | H2O + Sucrose → D-Glucose + D-Fructose | cytosol | 3.2.1.20, 3.2.1.26, 3.2.1.48 | - | -
ATP:D-tagatose-6-phosphate 1-phosphotransferase | ATP + D-Tagatose 6-phosphate → ADP + D-Tagatose 1,6-biphosphate | cytosol | 2.7.1.11, 2.7.1.144, 2.7.1.145, 2.7.1.56 | - | -
ITP:D-Tagatose 6-phosphate 1-phosphotransferase | ITP + D-Tagatose 6-phosphate ⇌ IDP + D-Tagatose 1,6-biphosphate | cytosol | 2.7.1.11 | - | -
CTP:D-Tagatose 6-phosphate 1-phosphotransferase | CTP + D-Tagatose 6-phosphate → CDP + D-Tagatose 1,6-biphosphate | cytosol | 2.7.1.11 | - | -
UTP:D-Tagatose 6-phosphate 1-phosphotransferase | UTP + D-Tagatose 6-phosphate → UDP + D-Tagatose 1,6-biphosphate | cytosol | 2.7.1.11 | - | -
D-Galactose:NAD+ 1-oxidoreductase | NADH + H+ + Galactose ⇌ NAD + Dulcose | cytosol | 1.1.1.21 | - | -
D-Galactose:NADP+ 1-oxidoreductase | NADPH + H+ + Galactose ⇌ NADP + Dulcose | cytosol | 1.1.1.21 | - | -